phytochromobilin biosynthesis

Organism: Eutrema salsugineum
Source: EsalsugineumCyc enzyme list, placed on PMN pathways by enzyme name (computationally predicted pathway/genome database)

Identifier: PWY-7170
Pathway class: Cofactor, Carrier, and Vitamin Biosynthesis
Linked pathways: protoheme -> heme b biosynthesis I (aerobic)
Evidence in the reference record: experimental
References: PMID 16428602

Summary (from the reference record of this pathway):
Phytochromes are photoreceptors that respond to red and far-red light in photosynthetic organisms. Phytochromes are dimeric proteins with each monomer covalently attached with a bilin chromophore [PMID 16387836, 20534495]. The plant bilin chromophore (3E)-phytochromobilin is synthesized from heme in the chloroplast. The assembly of phytochrome occurs in the cytoplasm. The committed step in phytochromobilin biosynthesis is catalyzed by heme oxygenase (HO). Although HOs with other regiospecificities were known from bacteria and insects, the Arabidopsis HOs were shown to only produce biliverdin (BV) IXalpha isomer from heme [PMID 19860740]. BV is subsequently reduced in plants to (3Z)- and (3E)-phytochromobilin [PMID 7744741]. It's not clear whether the isomerization of (3Z) to (3E)-phytochromobilin is enzyme catalyzed or spontaneous. Different BV reductases with unique double bond specificities found in different organisms divert BV to distinct end products, such as bilirubin in mammals, phycocyanobilin and phycoerythrobilin in cyanobacteria and red algae, and phytochromobilin in plants and green algae [PMID 11283349].

Reactions in order:
1. protoheme + 3 dioxygen + 6 reduced ferredoxin [iron-sulfur] cluster + 8 H+ => biliverdin-IX-α + Fe2+ + carbon monoxide + 6 oxidized ferredoxin [iron-sulfur] cluster + 3 H2O (EC 1.14.15.20; RXN-17523)
   enzyme: heme oxygenase, encoded by THHALV10008345M.G, THHALV10002061M.G, THHALV10024132M.G, THHALV10024084M.G
2. biliverdin-IX-α + 2 reduced ferredoxin [iron-sulfur] cluster + 2 H+ => (3Z)-phytochromobilin + 2 oxidized ferredoxin [iron-sulfur] cluster (EC 1.3.7.4; 1.3.7.4-RXN)
   enzyme: phytochromobilin:ferredoxin oxidoreductase, encoded by THHALV10011657M.G
3. (3Z)-phytochromobilin => (3E)-phytochromobilin (EC 5.2.1; RXN-13968)
   no enzyme is linked to this step in the database

Genes (5): THHALV10008345M.G, THHALV10002061M.G, THHALV10024132M.G, THHALV10024084M.G, THHALV10011657M.G
